One subsystem of 627089.4 (emmamglass/ProbioticsAndWomensHealth), a genome-scale metabolic model of Mycobacterium simulans: 6 reactions and 7 genes.
The model file names no subsystems; reactions are grouped by the subsystem or pathway that their identifiers have in BiGG, VMH, KEGG or MetaCyc, so a group may be only a fragment of its pathway.
The model names genes by KEGG entries, such as cdo:CDOO_09020. These are probably homologs, not this organism's own genes.

1. rxn07686, EC 1.3.3.6
   OPC4-CoA + FAD <=> trans-2-Enoyl-OPC4-CoA + FADH2  (cytosol)
   Genes: cdo:CDOO_09020 or mav:MAV_2078

2. rxn07678, EC 1.3.3.6
   OPC8-CoA + FAD <=> trans-2-Enoyl-OPC8-CoA + FADH2  (cytosol)
   Genes: cdo:CDOO_09020 or mav:MAV_2078

3. rxn07682, EC 1.3.3.6
   OPC6-CoA + FAD <=> trans-2-Enoyl-OPC6-CoA + FADH2  (cytosol)
   Genes: cdo:CDOO_09020 or mav:MAV_2078

4. rxn07689, EC 2.3.1.16
   (+)-7-Isojasmonic acid CoA + Acetyl-CoA <=> 3-Oxo-OPC4-CoA + CoA  (cytosol)
   Genes: mchi:AN480_21285 or mpa:MAP_2646c or mkn:MKAN_09965 or mit:OCO_07240 or mcz:BN45_51178

5. rxn07681, EC 2.3.1.16
   OPC6-CoA + Acetyl-CoA <=> 3-Oxo-OPC8-CoA + CoA  (cytosol)
   Genes: mchi:AN480_21285 or mpa:MAP_2646c or mkn:MKAN_09965 or mit:OCO_07240 or mcz:BN45_51178

6. rxn07685, EC 2.3.1.16
   OPC4-CoA + Acetyl-CoA <=> 3-Oxo-OPC6-CoA + CoA  (cytosol)
   Genes: mchi:AN480_21285 or mpa:MAP_2646c or mkn:MKAN_09965 or mit:OCO_07240 or mcz:BN45_51178

Genes: cdo:CDOO_09020, mav:MAV_2078, mchi:AN480_21285, mpa:MAP_2646c, mkn:MKAN_09965, mit:OCO_07240, mcz:BN45_51178

Subsystem: alpha-Linolenic acid metabolism